Fatty acid biosynthesis in Photobacterium lutimaris

Class: Lipid metabolism. Proteins placed by automatic annotation (unreviewed entries).

Member: enoyl-[acyl-carrier-protein] reductase (NADH) (EC 1.3.1.9); trans-2-enoyl-CoA reductase (NAD(+)) (EC 1.3.1.44). Genes: fabV (C9I99_08780, A0A2T3J242)
  a 2,3-saturated acyl-[ACP] + NAD(+) = a (2E)-enoyl-[ACP] + NADH + H(+) [RHEA:10240]
  a 2,3-saturated acyl-CoA + NAD(+) = a (2E)-enoyl-CoA + NADH + H(+) [RHEA:18177]
Member: beta-ketoacyl-[acyl-carrier-protein] synthase III (EC 2.3.1.180). Genes: fabH (C9I99_14300, A0A2T3IXW7), fabH (C9I99_10420, A0A2T3J0A3)
  malonyl-[ACP] + acetyl-CoA + H(+) = 3-oxobutanoyl-[ACP] + CO2 + CoA [RHEA:12080]
Member: 3-hydroxyacyl-[acyl-carrier-protein] dehydratase (EC 4.2.1.59); trans-2-decenoyl-[acyl-carrier-protein] isomerase (EC 5.3.3.14). Genes: fabA (C9I99_06010, A0A2T3J0P5)
  a (3R)-hydroxyacyl-[ACP] = a (2E)-enoyl-[ACP] + H2O [RHEA:13097]
  (3R)-hydroxydecanoyl-[ACP] = (2E)-decenoyl-[ACP] + H2O [RHEA:41860]
  (2E)-decenoyl-[ACP] = (3Z)-decenoyl-[ACP] [RHEA:23568]
Member: 3-oxoacyl-[acyl-carrier-protein] reductase (EC 1.1.1.100). Genes: C9I99_14310 (A0A2T3IXU4)
  a (3R)-hydroxyacyl-[ACP] + NADP(+) = a 3-oxoacyl-[ACP] + NADPH + H(+) [RHEA:17397]
Member: beta-ketoacyl-[acyl-carrier-protein] synthase I (EC 2.3.1.41). Genes: C9I99_13390 (A0A2T3IXD1)
  a fatty acyl-[ACP] + malonyl-[ACP] + H(+) = a 3-oxoacyl-[ACP] + holo-[ACP] + CO2 [RHEA:22836]
  (3Z)-decenoyl-[ACP] + malonyl-[ACP] + H(+) = 3-oxo-(5Z)-dodecenoyl-[ACP] + holo-[ACP] + CO2 [RHEA:54940]
Member: beta-ketoacyl-[acyl-carrier-protein] synthase I (EC 2.3.1.41); beta-ketoacyl-[acyl-carrier-protein] synthase II (EC 2.3.1.179). Genes: C9I99_14320 (A0A2T3IXU0)
  a fatty acyl-[ACP] + malonyl-[ACP] + H(+) = a 3-oxoacyl-[ACP] + holo-[ACP] + CO2 [RHEA:22836]
  (9Z)-hexadecenoyl-[ACP] + malonyl-[ACP] + H(+) = 3-oxo-(11Z)-octadecenoyl-[ACP] + holo-[ACP] + CO2 [RHEA:55040]
Member: (phenol)carboxyphthiodiolenone synthase (EC 2.3.1.292). Genes: C9I99_12915 (A0A2T3IYI7)
  docosanoyl-[(phenol)carboxyphthiodiolenone synthase] + 2 (S)-methylmalonyl-CoA + 3 malonyl-CoA + 5 NADPH + 10 H(+) = C34-carboxyphthiodiolenone-[(phenol)carboxyphthiodiolenone synthase] + 5 CO2 + 5 NADP(+) + 5 CoA + 2 H2O [RHEA:57752]
  icosanoyl-[(phenol)carboxyphthiodiolenone synthase] + 2 (S)-methylmalonyl-CoA + 3 malonyl-CoA + 5 NADPH + 10 H(+) = C32-carboxyphthiodiolenone-[(phenol)carboxyphthiodiolenone synthase] + 5 CO2 + 5 NADP(+) + 5 CoA + 2 H2O [RHEA:57748]
  19-(4-hydroxyphenyl)nonadecanoyl-[(phenol)carboxyphthiodiolenone synthase] + 2 (S)-methylmalonyl-CoA + 3 malonyl-CoA + 5 NADPH + 10 H(+) = C37-(phenol)carboxyphthiodiolenone-[(phenol)carboxyphthiodiolenone synthase] + 5 CO2 + 5 NADP(+) + 5 CoA + 2 H2O [RHEA:57760]
  17-(4-hydroxyphenyl)heptadecanoyl-[(phenol)carboxyphthiodiolenone synthase] + 2 (S)-methylmalonyl-CoA + 3 malonyl-CoA + 5 NADPH + 10 H(+) = C35-(phenol)carboxyphthiodiolenone-[(phenol)carboxyphthiodiolenone synthase] + 5 CO2 + 5 NADP(+) + 5 CoA + 2 H2O [RHEA:57756]
Other members. Genes: C9I99_22020 (A0A2T3ISE7), acpP (C9I99_14315, A0A2T3IXT8), C9I99_12905 (A0A2T3IYM4), C9I99_00215 (A0A2T3J2F7), C9I99_00220 (A0A2T3J2H1), C9I99_00210 (A0A2T3J2K2), C9I99_01875 (A0A2T3J3C4)
